L-isoleucine biosynthesis in Streptomyces auratus AGR0001

Class: Amino-acid biosynthesis. Proteins placed by automatic annotation (unreviewed entries).

Sub-pathway: 2-oxobutanoate from pyruvate
Step 1 of 3: (R)-citramalate synthase (EC 2.3.3.21). Genes: cimA (SU9_024915, J2K5L7)
  pyruvate + acetyl-CoA + H2O = (3R)-citramalate + CoA + H(+) [RHEA:19045]

Sub-pathway: L-isoleucine from 2-oxobutanoate
Step 1 of 4: acetolactate synthase (EC 2.2.1.6). Genes: SU9_024810 (J1SAA4), ilvN (SU9_024815, J2A105)
  2 pyruvate + H(+) = (2S)-2-acetolactate + CO2 [RHEA:25249]
Step 2 of 4: ketol-acid reductoisomerase (NADP(+)) (EC 1.1.1.86); ketol-acid reductoisomerase [NAD(P)(+)] (EC 1.1.1.383). Genes: ilvC (SU9_024820, J2K5N4)
  (2R)-2,3-dihydroxy-3-methylbutanoate + NADP(+) = (2S)-2-acetolactate + NADPH + H(+) [RHEA:22068]
  (2R,3R)-2,3-dihydroxy-3-methylpentanoate + NADP(+) = (S)-2-ethyl-2-hydroxy-3-oxobutanoate + NADPH + H(+) [RHEA:13493]
Step 3 of 4: dihydroxy-acid dehydratase (EC 4.2.1.9). Genes: ilvD (SU9_019425, J1ZY12)
  (2R,3R)-2,3-dihydroxy-3-methylpentanoate = (S)-3-methyl-2-oxopentanoate + H2O [RHEA:27694]
  (2R)-2,3-dihydroxy-3-methylbutanoate = 3-methyl-2-oxobutanoate + H2O [RHEA:24809]
Step 4 of 4: branched-chain-amino-acid transaminase (EC 2.6.1.42). Genes: SU9_024875 (J2K4P9)
  L-isoleucine + 2-oxoglutarate = (S)-3-methyl-2-oxopentanoate + L-glutamate [RHEA:24801]
  L-valine + 2-oxoglutarate = 3-methyl-2-oxobutanoate + L-glutamate [RHEA:24813]
  L-leucine + 2-oxoglutarate = 4-methyl-2-oxopentanoate + L-glutamate [RHEA:18321]
